Organism: Mus musculus
Source: Rat Genome Database disease ontology annotations
Evidence codes: ISO sequence orthology

Genes annotated directly (1):
- Sorcs1 (sortilin-related VPS10 domain containing receptor 1): ISO from ClinVar PMID:25741868

Disease: Alzheimer's disease 6
An Alzheimer's disease that is characterized by an associated with variation in the region 10q24.
Identifier: DOID:0110038
Synonyms: AD6; Alzheimer Disease 6
Parent terms: is a Alzheimer's disease
